Target: Csn3
Organism: Mus musculus (translated from human by orthology)
Identifier: P06796
Protein name: Kappa-casein

Regulation collected from pathway and interaction resources:
Csnk2a2 (Casein kinase II subunit alpha') acts on Csn3 [HPRD, PhosphoPoint, SPIKE; PMID 11827172, 16189514]